Organism: Eudyptes sclateri. Proteins placed by automatic annotation (unreviewed entries).

Member: diphosphomevalonate decarboxylase (EC 4.1.1.33). Genes: MVD (FQV14_0011150, A0A8J4NEI6)
  (R)-5-diphosphomevalonate + ATP = isopentenyl diphosphate + ADP + CO2 + phosphate [RHEA:23732]
Member: 7-dehydrocholesterol reductase (EC 1.3.1.21). Genes: dhcr7 (FQV14_0003779, A0A8J4NGL3)
  cholesterol + NADP(+) = 7-dehydrocholesterol + NADPH + H(+) [RHEA:23984]
  7-dehydrodesmosterol + NADPH + H(+) = desmosterol + NADP(+) [RHEA:46740]
Member: Delta(14)-sterol reductase (EC 1.3.1.70). Genes: LBR (FQV14_0010782, A0A8J4JKV1)
  5alpha-cholest-8,14-dien-3beta-ol + NADPH + H(+) = 5alpha-cholest-8-en-3beta-ol + NADP(+) [RHEA:46456]
  4,4-dimethyl-5alpha-cholesta-8,24-dien-3beta-ol + NADP(+) = 4,4-dimethyl-5alpha-cholesta-8,14,24-trien-3beta-ol + NADPH + H(+) [RHEA:18561]
  4,4-dimethyl-8,14-cholestadien-3beta-ol + NADPH + H(+) = 4,4-dimethyl-5alpha-cholest-8-en-3beta-ol + NADP(+) [RHEA:46812]

Pathway: cholesterol biosynthesis (steroid biosynthesis) in Eudyptes sclateri.
